Organism: Brassica oleracea
Source: PlantRegMap

Genes with the motif in their promoter (1080):
LOC106334393, LOC106320407, LOC106315451, LOC106294887, LOC106334320, LOC106315199, LOC106295294, LOC106295066, LOC106341354, LOC106296258, LOC106342814, LOC106304139, LOC106324465, LOC106311159, LOC106314431, LOC106306806, LOC106306120, LOC106337473, LOC106324781, LOC106305415, LOC106316009, LOC106293801, LOC106292737, LOC106333944, LOC106330316,
LOC106317072, LOC106293126, LOC106341896, LOC106340505, LOC106331905, LOC106332882, LOC106309866, LOC106311382, LOC106309130, LOC106308416, LOC106324617, LOC106322767, LOC106337010, LOC106301154, LOC106334428, LOC106311342, LOC106307016, LOC106296829, LOC106312412, LOC106310949, LOC106299055, LOC106343830, LOC106337958, LOC106329400, LOC106304736,
LOC106304868, LOC106339497, LOC106292263, LOC106306300, LOC106298992, LOC106303733, LOC106294203, LOC106341899, LOC106344966, LOC106296120, LOC106293830, LOC106318340, LOC106331595, LOC106332966, LOC106304734, LOC106322796, LOC106327680, LOC106333925, LOC106317730, LOC106342365, LOC106330613, LOC106298745, LOC106319395, LOC106306697, LOC106319513,
LOC106338832, LOC106337764, LOC106300402, LOC106341048, LOC106300846, LOC106320160, LOC106297869, LOC106312173, LOC106313951, LOC106317245, LOC106312628, LOC106302016, LOC106324830, LOC106329875, LOC106303549, LOC106344676, LOC106315798, LOC106294214, LOC106316657, LOC106340215, LOC106298370, LOC106295875, LOC106340493, LOC106303253, LOC106316798,
LOC106318564, LOC106337301, LOC106327630, LOC106303650, LOC106301569, LOC106342836, LOC106334639, LOC106295037, LOC106336004, LOC106338502, LOC106296399, LOC106341844, LOC106330925, LOC106303619, LOC106340956, LOC106304714, LOC106312669, LOC106293195, LOC106319444, LOC106329159, LOC106328289, LOC106302063, LOC106306322, LOC106319077, LOC106301372,
LOC106316185, LOC106313199, LOC106306700, LOC106311629, LOC106311486, LOC106309531, LOC106329323, LOC106323229, LOC106340947, LOC106324754, LOC106338181, LOC106313725, LOC106306088, LOC106307521, LOC106313330, LOC106312186, LOC106309139, LOC106325872, LOC106337346, LOC106294768, LOC106307410, LOC106343424, LOC106340568, LOC106325852, LOC106320659,
LOC106306241, LOC106313906, LOC106294542, LOC106309452, LOC106309600, LOC106296855, LOC106301927, LOC106296591, LOC106305804, LOC106325643, LOC106334351, LOC106295692, LOC106337547, LOC106319573, LOC106297752, LOC106304133, LOC106332360, LOC106339613, LOC106343400, LOC106316808, LOC106309872, LOC106298847, LOC106337504, LOC106302194, LOC106302220,
LOC106335734, LOC106331461, LOC106308691, LOC106312185, LOC106312294, LOC106295215, LOC106343282, LOC106341928, LOC106328391, LOC106342472, LOC106330639, LOC106309353, LOC106305992, LOC106313788, LOC106328176, LOC106318013, LOC106324176, LOC106334699, LOC106315529, LOC106331433, LOC106305202, LOC106327687, LOC106333261, LOC106320303, LOC106315075,
LOC106302323, LOC106343778, LOC106322728, LOC106302468, LOC106314710, LOC106314111, LOC106308786, LOC106323431, LOC106343520, LOC106310913, LOC106341891, LOC106313140, LOC106333583, LOC106305975, LOC106327602, LOC106329709, LOC106330877, LOC106344780, LOC106304085, LOC106306827, LOC106339586, LOC106292964, LOC106293489, LOC106318276, LOC106320125,
LOC106313159, LOC106342438, LOC106333702, LOC106304676, LOC106302223, LOC106302604, LOC106317623, LOC106331370, LOC106312539, LOC106298291, LOC106323826, LOC106315599, LOC106316163, LOC106329234, LOC106327996, LOC106323529, LOC106309702, LOC106334080, LOC106324819, LOC106327675, LOC106326502, LOC106338923, LOC106342285, LOC106315043, LOC106302290,
LOC106315429, LOC106329032, LOC106313937, LOC106315848, LOC106320563, LOC106297818, LOC106327238, LOC106295889, LOC106295387, LOC106342033, LOC106325233, LOC106337765, LOC106324766, LOC106295717, LOC106293495, LOC106302712, LOC106317375, LOC106314742, LOC106331699, LOC106304815, LOC106335668, LOC106337174, LOC106304697, LOC106292754, TRNAS-AGA,
LOC106293047, LOC106319298, LOC106343355, LOC106302265, LOC106341292, LOC106307435, LOC106336053, LOC106292297, LOC106296662, LOC106332688, LOC106335726, LOC106312943, LOC106295433, LOC106292615, LOC106334665, LOC106333141, LOC106335210, LOC106332712, LOC106330197, LOC106313800, LOC106323068, LOC106315711, LOC106342199, LOC106317229, LOC106307740,
LOC106317782, LOC106296510, LOC106301513, LOC106296596, LOC106327822, LOC106296628, LOC106338803, LOC106292645, LOC106323360, LOC106342950, LOC106333283, LOC106340325, LOC106299357, LOC106310035, LOC106341226, LOC106328809, LOC106317743, LOC106296897, LOC106304160, LOC106335642, LOC106312612, LOC106315344, LOC106313390, LOC106336838, LOC106305730,
LOC106312160, LOC106299689, LOC106325006, LOC106341319, LOC106324942, LOC106310501, LOC106327977, LOC106331413, LOC106322655, LOC106324959, LOC106312922, LOC106319313, LOC106309635, LOC106308418, LOC106319118, LOC106342229, LOC106340062, LOC106337464, LOC106328927, LOC106306603, LOC106341039, LOC106324953, LOC106323910, LOC106335273, LOC106309787,
LOC106322618, LOC106323136, LOC106340932, LOC106316790, LOC106343567, LOC106339870, LOC106302012, LOC106300516, LOC106343918, LOC106310908, LOC106300831, LOC106342288, LOC106305961, LOC106335397, LOC106329990, LOC106296706, LOC106339238, LOC106338257, LOC106308996, LOC106293163, LOC106326970, LOC106308188, LOC106292711, LOC106312011, LOC106337565,
LOC106333713, LOC106325270, LOC106319737, LOC106311886, LOC106296297, LOC106332916, LOC106332362, LOC106342069, LOC106320245, LOC106321224, LOC106336042, LOC106325254, LOC106324196, LOC106311238, LOC106306508, LOC106340935, LOC106295376, LOC106294640, LOC106323863, LOC106293550, LOC106341098, LOC106321247, LOC106336269, LOC106332912, LOC106325483,
LOC106315843, LOC106311597, LOC106300879, LOC106325573, LOC106315527, LOC106342010, LOC106322406, LOC106295552, LOC106307899, LOC106315855, LOC106318435, LOC106344176, TRNAL-CAA, LOC106310473, LOC106306036, LOC106294050, LOC106312553, LOC106341947, LOC106316668, LOC106313844, LOC106300310, LOC106342605, LOC106345027, LOC106343799, LOC106337141,
LOC106298597, LOC106342281, LOC106327988, LOC106293784, LOC106329448, LOC106328872, LOC106339570, LOC106325258, LOC106344429, LOC106334987, LOC106311234, LOC106327731, LOC106301028, LOC106308279, LOC106338465, LOC106319346, LOC106312998, LOC106343805, LOC106316426, LOC106297185, LOC106343622, LOC106341999, LOC106316387, LOC106314479, LOC106305856,
LOC106328476, LOC106337835, LOC106298322, LOC106335962, LOC106308015, LOC106327283, LOC106329063, LOC106327579, LOC106313219, LOC106323052, LOC106342566, LOC106306024, LOC106342369, LOC106341517, LOC106339024, LOC106296512, LOC106316639, LOC106343867, LOC106340985, LOC106316880, LOC106344553, LOC106342297, LOC106296145, LOC106303398, LOC106339607,
LOC106328412, LOC106310521, LOC106300432, LOC106334619, LOC106312290, LOC106337227, LOC106312426, LOC106293029, LOC106307056, LOC106345097, LOC106307582, LOC106341871, LOC106302748, LOC106312207, LOC106341785, LOC106311704, LOC106319488, LOC106310316, LOC106299951, LOC106292513, LOC106324839, LOC106305956, LOC106344024, LOC106341380, LOC106293879,
LOC106317189, LOC106315777, LOC106319684, LOC106316135, LOC106338180, LOC106307948, LOC106342815, LOC106307176, LOC106292793, LOC106319650, LOC106340187, LOC106324869, LOC106324247, LOC106344139, LOC106312169, LOC106297371, LOC106292973, LOC106318828, LOC106343809, LOC106296116, LOC106333344, LOC106309865, LOC106322228, LOC106341929, LOC106292832,
LOC106316718, LOC106342935, LOC106313162, LOC106339677, LOC106313220, LOC106338508, LOC106339307, LOC106322771, LOC106317907, LOC106313011, LOC106337906, LOC106342207, LOC106304190, LOC106317130, LOC106298799, LOC106323113, LOC106332173, LOC106307122, LOC106309188, LOC106323466, LOC106300384, LOC106327948, LOC106315654, LOC106326556, LOC106330535,
LOC106317776, LOC106294977, LOC106344009, LOC106299702, LOC106303907, LOC106295951, LOC106305194, LOC106302790, LOC106300057, LOC106312457, LOC106330900, LOC106317805, LOC106344216, LOC106318540, LOC106311764, LOC106341160, LOC106316484, LOC106325715, LOC106298639, LOC106299738, LOC106323073, LOC106312811, LOC106331181, LOC106315652, LOC106294490,
LOC106343583, LOC106298856, LOC106311005, LOC106320154, LOC106308995, LOC106300956, LOC106301231, LOC106335483, LOC106319231, LOC106305958, LOC106322055, LOC106327132, LOC106297905, LOC106296694, LOC106299253, LOC106301063, LOC106294307, LOC106296179, LOC106322542, LOC106335886, LOC106327367, LOC106325211, LOC106322831, LOC106320971, LOC106324700,
LOC106310233, LOC106296636, LOC106332433, LOC106294732, LOC106332564, LOC106322682, LOC106295944, LOC106304915, LOC106300716, LOC106328375, LOC106293235, LOC106294148, LOC106341263, LOC106343055, LOC106328732, LOC106335857, LOC106297625, LOC106327910, LOC106327294, LOC106314066, LOC106325708, LOC106330146, LOC106344413, LOC106316284, LOC106312010,
LOC106330272, LOC106344225, LOC106309924, LOC106313626, LOC106304481, LOC106304703, LOC106330652, LOC106315608, LOC106307957, LOC106319802, LOC106336551, LOC106309680, LOC106331620, LOC106292323, LOC106310424, LOC106292785, LOC106339124, LOC106296931, LOC106323122, LOC106298034, LOC106338490, LOC106293362, LOC106333105, LOC106298546, TRNAQ-CUG,
LOC106342158, LOC106294742, LOC106320972, LOC106342830, LOC106293227, LOC106320730, LOC106344592, LOC106332771, LOC106307871, LOC106293016, LOC106340118, LOC106293094, LOC106321425, LOC106338843, LOC106312301, LOC106317944, LOC106304900, LOC106309236, LOC106310904, LOC106319292, LOC106325068, LOC106301382, LOC106292868, LOC106309082, LOC106296750,
LOC106344025, LOC106322622, LOC106315937, TRNAF-GAA, LOC106327077, LOC106306299, LOC106321079, LOC106306892, LOC106336849, LOC106306987, LOC106314523, LOC106294057, LOC106304788, LOC106332953, LOC106328473, LOC106296178, LOC106331740, LOC106294556, LOC106312252, LOC106297555, LOC106303707, LOC106315123, LOC106344827, LOC106332056, LOC106311146,
LOC106315461, LOC106339680, LOC106334801, LOC106325880, LOC106332925, LOC106320709, LOC106310856, LOC106294044, LOC106333905, LOC106312055, LOC106333795, LOC106313294, LOC106308838, LOC106292188, LOC106316805, LOC106306046, LOC106324451, LOC106321745, LOC106299160, LOC106327136, LOC106342770, LOC106313027, LOC106312006, LOC106308914, LOC106293822,
LOC106320519, LOC106310048, LOC106299363, LOC106339013, LOC106303037, TRNAL-AAG, LOC106324658, LOC106313418, LOC106319784, LOC106317408, LOC106328074, LOC106324153, LOC106337654, LOC106316351, LOC106312217, LOC106336302, LOC106339217, LOC106304563, LOC106305478, LOC106304898, LOC106296587, LOC106345059, LOC106294117, LOC106311440, LOC106312607,
LOC106322162, LOC106293143, LOC106299333, LOC106315214, LOC106317798, LOC106341944, LOC106304855, LOC106320896, LOC106319331, LOC106324506, LOC106329088, LOC106344147, LOC106337408, LOC106318851, LOC106325771, LOC106325552, LOC106322660, LOC106299793, LOC106329687, LOC106332618, LOC106313164, LOC106341710, LOC106318799, LOC106340183, LOC106337806,
LOC106307081, LOC106336157, LOC106319277, LOC106296936, LOC106341351, LOC106313879, LOC106320208, LOC106337816, LOC106326113, LOC106336418, LOC106316763, LOC106305427, LOC106339316, LOC106296639, LOC106331912, LOC106293298, LOC106298966, LOC106338887, LOC106312743, LOC106334384, LOC106315033, LOC106305296, LOC106331865, LOC106340996, LOC106313133,
LOC106330838, LOC106325120, LOC106303016, LOC106333700, LOC106341014, LOC106299412, LOC106293721, LOC106308369, LOC106319757, LOC106309880, LOC106317673, LOC106303822, LOC106320871, LOC106335598, LOC106313835, LOC106312349, LOC106309846, LOC106308049, LOC106294497, LOC106333065, LOC106319315, LOC106338869, LOC106295035, LOC106296411, LOC106303636,
LOC106336329, LOC106293559, LOC106293571, LOC106302455, LOC106342831, LOC106335718, LOC106303270, LOC106334145, LOC106342477, LOC106296961, LOC106308714, LOC106344514, LOC106296508, LOC106325383, LOC106315663, LOC106314010, LOC106292866, LOC106314213, LOC106294229, LOC106325153, LOC106312590, LOC106329439, LOC106315683, LOC106326373, LOC106295592,
LOC106321836, LOC106306914, LOC106330452, LOC106332640, LOC106317359, LOC106336281, LOC106318016, LOC106295647, LOC106332954, LOC106328027, LOC106295053, LOC106312146, LOC106298391, LOC106324583, LOC106320316, LOC106343584, LOC106301885, LOC106322863, LOC106334238, LOC106328711, LOC106293671, LOC106325542, LOC106325216, LOC106326467, LOC106319861,
LOC106309840, LOC106319770, LOC106323467, LOC106344824, LOC106313060, LOC106331134, LOC106302796, LOC106324535, LOC106308348, LOC106342807, LOC106328573, LOC106310998, LOC106343188, LOC106329135, LOC106316810, LOC106298378, LOC106298409, LOC106338313, LOC106326008, LOC106337977, LOC106345071, LOC106324089, LOC106325391, LOC106311275, LOC106327786,
LOC106307325, LOC106310868, LOC106343580, LOC106323921, LOC106302110, LOC106310721, LOC106297714, LOC106340650, LOC106316144, LOC106319487, LOC106316046, LOC106315670, LOC106326378, LOC106341982, LOC106325088, LOC106298360, LOC106339198, LOC106301187, LOC106308232, LOC106307246, LOC106317701, LOC106301613, LOC106339728, LOC106308308, LOC106332562,
LOC106327135, LOC106309894, LOC106304591, LOC106335806, LOC106328067, LOC106306873, LOC106317388, LOC106318963, LOC106307189, LOC106327450, LOC106342808, LOC106332949, LOC106316463, LOC106292767, LOC106341492, LOC106315442, LOC106303770, LOC106306463, LOC106303736, LOC106293462, LOC106322589, LOC106306725, LOC106295493, LOC106295045, LOC106333494,
LOC106296600, LOC106319005, LOC106303622, LOC106344099, LOC106328336, LOC106331119, LOC106316478, LOC106340629, LOC106294386, LOC106325541, LOC106306257, LOC106342470, LOC106303399, LOC106293322, LOC106344234, LOC106341667, LOC106304345, LOC106298206, LOC106305049, LOC106344057, LOC106324612, LOC106341096, LOC106319051, LOC106343401, LOC106296607,
LOC106319275, LOC106329233, LOC106317976, TRNAS-GCU, LOC106297656, LOC106326324, LOC106341761, LOC106315438, LOC106304970, LOC106330133, LOC106338036, LOC106294801, LOC106293538, LOC106309622, LOC106334597, LOC106306262, LOC106294832, LOC106327902, LOC106310169, LOC106314087, LOC106332185, LOC106324253, LOC106309267, LOC106340072, LOC106298579,
LOC106329452, LOC106333472, LOC106327339, LOC106293598, LOC106319386, TRNAN-GUU, LOC106326873, LOC106335565, LOC106328171, LOC106337924, LOC106319023, LOC106314136, LOC106310089, LOC106332669, LOC106319558, LOC106324961, LOC106311113, LOC106298425, LOC106302676, LOC106319223, LOC106308289, LOC106311002, LOC106308357, LOC106307707, LOC106344944,
LOC106330943, LOC106293454, LOC106301985, LOC106325015, LOC106318390, LOC106311480, LOC106302027, LOC106302292, LOC106318596, LOC106316984, LOC106312638, LOC106323005, LOC106300523, LOC106329377, LOC106326030, LOC106335308, LOC106319944, LOC106344811, LOC106305270, LOC106338706, LOC106343603, LOC106318928, LOC106294140, LOC106332469, LOC106311519,
LOC106325740, TRNAA-CGC, LOC106293439, LOC106304371, LOC106332664, LOC106296969, LOC106306926, LOC106299682, LOC106319019, LOC106313757, LOC106299106, LOC106322780, LOC106327164, LOC106339114, LOC106306563, LOC106317039, LOC106302447, LOC106327705, LOC106295684, LOC106301807, LOC106332267, LOC106307700, LOC106310090, LOC106309811, LOC106328075,
LOC106321592, LOC106335116, LOC106338515, LOC106339858, LOC106340651

Regulon: LOC106329512 targets
